Phosphatidylethanolamine biosynthesis in Neisseria sicca ATCC 29256

Class: Phospholipid metabolism. Proteins placed by automatic annotation (unreviewed entries).

Sub-pathway: phosphatidylethanolamine from CDP-diacylglycerol
Step 2 of 2: phosphatidylserine decarboxylase (EC 4.1.1.65). Genes: psd (NEISICOT_02696, C6M831)
  a 1,2-diacyl-sn-glycero-3-phospho-L-serine + H(+) = a 1,2-diacyl-sn-glycero-3-phosphoethanolamine + CO2 [RHEA:20828]
